Threonine biosynthesis in Novacetimonas hansenii C110

Genome GCF_014843995.1 (Alphaproteobacteria); 2 of 3 orthologous groups present.

- SrkA, Homoserine kinase (COG2334; EC 2.7.1.39): IFJ82_RS03830 (WP_192265655.1, 336 aa), IFJ82_RS05765 (WP_192265892.1, 323 aa), IFJ82_RS11115 (WP_225578648.1, 362 aa)
- ThrC, Threonine synthase (COG0498; EC 4.2.3.1): IFJ82_RS10855 (WP_192264547.1, 423 aa), IFJ82_RS12315 (WP_192266530.1, 465 aa)
Not found in this genome: ThrB (COG0083)
